EMBL GEMs Tropicimonas sediminicola DSM 29339: Glyoxylate and dicarboxylate metabolism
Organism: Tropicimonas sediminicola DSM 29339
4 reactions and 7 genes.
The model file names no subsystems; reactions are grouped by the subsystem or pathway that their identifiers have in BiGG, VMH, KEGG or MetaCyc, so a group may be only a fragment of its pathway.

- Glycolate + O2 → Glyoxylate + Hydrogen peroxide in the cytosol. Glycolate oxidase (EC 1.1.3.15), encoded by WP_089234818.1 or (WP_089230769.1 and WP_089230770.1 and WP_089231568.1).
- Glyoxylate + H2O + NAD+ → 2 H+ + NADH + Oxalate in the cytosol. Glyoxylate oxidase, encoded by WP_089234292.1.
- Glyoxylate + L-Serine ⇌ Glycine + Hydroxypyruvate in the cytosol. Serine-glyoxilate aminotransferase (EC 2.6.1.45), encoded by WP_089231071.1.
- Glycine + H2O + O2 → Glyoxylate + Hydrogen peroxide + Ammonium in the cytosol. Glycine oxidase (EC 1.4.3.19, 1.4.3.3), encoded by WP_089232189.1.

Genes: WP_089234292.1, WP_089234818.1, WP_089230769.1, WP_089230770.1, WP_089231568.1, WP_089232189.1, WP_089231071.1